# Sulfoquinovose metabolism - Bacillus smithii
KEGG pathway bsm00566
Organism: Bacillus smithii (Prokaryotes > Bacteria > Bacilli > Bacillus)
Derived from the reference map by orthology, which does not show that the pathway is active here.

[Reactions]
  Sulfoacetaldehyde => 2-Hydroxyethanesulfonate. 2-Hydroxyethanesulfonate + NAD+ <=> Sulfoacetaldehyde + NADH + H+ (R13009, EC 1.1.1.433). Catalysed by sulfoacetaldehyde reductase (NADH): BSM4216_2470.
  (2R)-3-Sulfolactate <=> 3-Sulfopyruvate. (2R)-3-Sulfolactate + NAD+ <=> 3-Sulfopyruvate + NADH + H+ (R07136, EC 1.1.1.37). Catalysed by malate dehydrogenase: BSM4216_2849.
